Propanoate metabolism in Gardnerella swidsinskii
Subsystem of 2792979.8 (emmamglass/bacterialvaginosis_interactions), a genome-scale metabolic model of Gardnerella swidsinskii. It holds 4 reactions and 4 genes.
The model file names no subsystems; reactions are grouped by the subsystem or pathway that their identifiers have in BiGG, VMH, KEGG or MetaCyc, so a group may be only a fragment of its pathway.
Gene identifiers with a prefix, such as gva:HMPREF0424_0623, appear to be sequence matches in KEGG and can belong to other species.

1. ATP:propanoate phosphotransferase (rxn28091_c), EC 2.7.2.1, 2.7.2.15
   Propionate + ATP ⇌ Propionyl phosphate + ADP  (cytosol)
   Genes: gva:HMPREF0424_0623

2. PTAALT-RXN (rxn28107_c), EC 2.3.1.-, 2.3.1.222, 2.3.1.8
   Phosphate + Propionyl-CoA ⇌ CoA + Propionyl phosphate  (cytosol)
   Genes: gva:HMPREF0424_0624

3. 2-Hydroxybutyrate:NAD+ oxidoreductase (rxn00741_c), EC 1.1.1.27
   2-Hydroxybutyrate + NAD ⇌ NADH + H+ + 2-Oxobutyrate  (cytosol)
   Genes: gva:HMPREF0424_0663

4. 2-Oxobutanoate formate lyase (rxn35425_c), EC 2.3.1.-, 2.3.1.54
   2-Oxobutyrate + CoA ⇌ Formate + Propionyl-CoA  (cytosol)
   Genes: gva:HMPREF0424_0886

Genes: gva:HMPREF0424_0623, gva:HMPREF0424_0886, gva:HMPREF0424_0663, gva:HMPREF0424_0624